EMBL GEMs Halomonas halocynthiae DSM 14573: Phosphate and sulfur
Organism: Halomonas halocynthiae DSM 14573
4 reactions and 2 genes.
The model file names no subsystems; reactions are grouped by the subsystem or pathway that their identifiers have in BiGG, VMH, KEGG or MetaCyc, so a group may be only a fragment of its pathway.

1. FmnRD dependent monooxygenase  methanesulfonate (FDMO_1)
   Methanesulfonate + O2 + Flavin mononucleotide reduced => Formaldehyde + FMN + H+ + H2O + Sulfite  (cytosol)
   Genes: WP_027967772.1

2. Sulfite reductase  NADPH2 (SULR_1), EC 1.8.1.2
   4 H+ + 3 NADPH + Sulfite => 3 H2O + Hydrogen sulfide + 3 NADP+  (cytosol)
   Genes: WP_027966798.1

3. FMN dependent monooxygenase  hexanesulfonate (FDMO3_1)
   O2 + Flavin mononucleotide reduced + Hexanesulfonate => FMN + H+ + H2O + Sulfite + Hexanal  (cytosol)
   Genes: WP_027967772.1

4. FMN dependent monooxygenase  taurine (FDMO4_1)
   O2 + Taurine + Flavin mononucleotide reduced => FMN + H+ + H2O + Sulfite + Aminoacetaldehyde  (cytosol)
   Genes: WP_027967772.1

Genes: WP_027967772.1, WP_027966798.1